EMBL GEMs Intrasporangium oryzae NRRL B 24470: Glycine and Serine Metabolism
Organism: Intrasporangium oryzae NRRL B 24470
10 reactions and 12 genes.
The model file names no subsystems; reactions are grouped by the subsystem or pathway that their identifiers have in BiGG, VMH, KEGG or MetaCyc, so a group may be only a fragment of its pathway.

1. D-serine dehydrogenase
   Nicotinamide adenine dinucleotide phosphate + D-Serine ⇌ 2-Aminomalonate semialdehyde + H+ + Nicotinamide adenine dinucleotide phosphate - reduced  (cytosol)
   Genes: WP_034809852.1

2. L-serine dehydrogenase, EC 1.1.1.276
   Nicotinamide adenine dinucleotide phosphate + L-Serine ⇌ 2-Aminomalonate semialdehyde + H+ + Nicotinamide adenine dinucleotide phosphate - reduced  (cytosol)
   Genes: WP_034809852.1

3. Glycerate kinase, EC 2.7.1.31
   ATP + (R)-Glycerate → D-Glycerate 2-phosphate + ADP + H+  (cytosol)
   Genes: WP_084328296.1

4. Phosphoglycerate dehydrogenase, EC 1.1.1.95
   3-Phospho-D-glycerate + Nicotinamide adenine dinucleotide → 3-Phosphohydroxypyruvate + H+ + Nicotinamide adenine dinucleotide - reduced  (cytosol)
   Genes: WP_034805209.1 or WP_034807693.1

5. Phosphoserine transaminase, EC 2.6.1.52
   3-Phosphohydroxypyruvate + L-Glutamate → 2-Oxoglutarate + O-Phospho-L-serine  (cytosol)
   Genes: WP_034807741.1

6. Phosphoserine phosphatase (L-serine), EC 3.1.3.3
   H2O + O-Phospho-L-serine → Phosphate + L-Serine  (cytosol)
   Genes: WP_034802740.1 or WP_051510412.1

7. Glycine hydroxymethyltransferase, reversible, EC 2.1.2.1
   L-Serine + 5,6,7,8-Tetrahydrofolate ⇌ Glycine + H2O + 5,10-Methylenetetrahydrofolate  (cytosol)
   Genes: WP_034803539.1

8. Glycine C-acetyltransferase, EC 2.3.1.37
   Acetyl-CoA + Glycine ⇌ L-2-Amino-3-oxobutanoate + Coenzyme A  (cytosol)
   Genes: WP_034803227.1

9. L-serine deaminase, EC 4.3.1.19
   L-Serine → Ammonium + Pyruvate  (cytosol)
   Genes: WP_034802366.1 or WP_034809989.1

10. L-threonine dehydrogenase, EC 1.1.1.103
   Nicotinamide adenine dinucleotide + L-Threonine → L-2-Amino-3-oxobutanoate + H+ + Nicotinamide adenine dinucleotide - reduced  (cytosol)
   Genes: WP_034803296.1